SapurV1A.0113s0360 targets
Salix purpurea, PlantRegMap

Method: promoter scan with the factor's binding motif, no further support

Genes with the motif in their promoter (1377):
SapurV1A.1240s0070, SapurV1A.0019s0990, SapurV1A.0451s0180, SapurV1A.0292s0020, SapurV1A.1086s0040, SapurV1A.0660s0010, SapurV1A.0806s0060, SapurV1A.0009s0220, SapurV1A.0152s0220, SapurV1A.2077s0020, SapurV1A.6053s0010, SapurV1A.0018s0560, SapurV1A.1668s0060, SapurV1A.0081s0580, SapurV1A.1430s0020, SapurV1A.0842s0150, SapurV1A.0045s0760, SapurV1A.0056s0290, SapurV1A.0406s0220, SapurV1A.0258s0290, SapurV1A.0018s0430, SapurV1A.0055s0150, SapurV1A.0177s0300, SapurV1A.0469s0060, SapurV1A.2674s0020,
SapurV1A.0041s0630, SapurV1A.0508s0250, SapurV1A.0890s0160, SapurV1A.0481s0080, SapurV1A.0108s0140, SapurV1A.0048s0440, SapurV1A.0253s0110, SapurV1A.0295s0280, SapurV1A.0147s0400, SapurV1A.0041s0310, SapurV1A.4174s0010, SapurV1A.0060s0210, SapurV1A.0561s0100, SapurV1A.0012s0590, SapurV1A.0592s0090, SapurV1A.0200s0150, SapurV1A.1154s0050, SapurV1A.0214s0030, SapurV1A.0477s0310, SapurV1A.0384s0210, SapurV1A.3131s0020, SapurV1A.0159s0300, SapurV1A.0703s0090, SapurV1A.2396s0010, SapurV1A.0038s0470,
SapurV1A.1736s0050, SapurV1A.0199s0310, SapurV1A.0490s0290, SapurV1A.0296s0140, SapurV1A.1693s0040, SapurV1A.0021s0270, SapurV1A.1601s0030, SapurV1A.0067s0020, SapurV1A.3561s0010, SapurV1A.0695s0040, SapurV1A.0650s0030, SapurV1A.0007s0040, SapurV1A.0019s1090, SapurV1A.0014s0260, SapurV1A.1360s0110, SapurV1A.0089s0660, SapurV1A.1264s0070, SapurV1A.0113s0180, SapurV1A.0005s0310, SapurV1A.0006s0040, SapurV1A.0165s0060, SapurV1A.0323s0200, SapurV1A.1083s0120, SapurV1A.1242s0050, SapurV1A.0006s1380,
SapurV1A.0024s0330, SapurV1A.5930s0010, SapurV1A.4238s0020, SapurV1A.0115s0020, SapurV1A.1545s0050, SapurV1A.0002s0940, SapurV1A.0514s0270, SapurV1A.1069s0060, SapurV1A.0025s0170, SapurV1A.0394s0080, SapurV1A.0001s2520, SapurV1A.0001s0860, SapurV1A.0004s0280, SapurV1A.0667s0230, SapurV1A.0301s0150, SapurV1A.0027s0950, SapurV1A.0200s0380, SapurV1A.0785s0040, SapurV1A.4558s0010, SapurV1A.0123s0020, SapurV1A.0514s0020, SapurV1A.1429s0050, SapurV1A.0093s0430, SapurV1A.2115s0010, SapurV1A.0900s0040,
SapurV1A.0370s0140, SapurV1A.0029s0160, SapurV1A.1064s0010, SapurV1A.0043s0870, SapurV1A.1581s0080, SapurV1A.1148s0090, SapurV1A.0057s0610, SapurV1A.1436s0030, SapurV1A.2103s0030, SapurV1A.0180s0460, SapurV1A.0229s0320, SapurV1A.4043s0010, SapurV1A.0172s0180, SapurV1A.0940s0020, SapurV1A.0334s0100, SapurV1A.0769s0090, SapurV1A.1078s0040, SapurV1A.1289s0030, SapurV1A.0066s0240, SapurV1A.1070s0020, SapurV1A.0095s0560, SapurV1A.0962s0030, SapurV1A.0093s0090, SapurV1A.0690s0140, SapurV1A.0041s0700,
SapurV1A.1784s0010, SapurV1A.0063s0600, SapurV1A.0669s0140, SapurV1A.0412s0220, SapurV1A.0283s0290, SapurV1A.0662s0040, SapurV1A.1409s0070, SapurV1A.1334s0040, SapurV1A.0155s0040, SapurV1A.0191s0260, SapurV1A.0499s0100, SapurV1A.0001s1750, SapurV1A.0167s0290, SapurV1A.0178s0040, SapurV1A.0054s0630, SapurV1A.0053s0550, SapurV1A.0266s0530, SapurV1A.1459s0030, SapurV1A.0038s0830, SapurV1A.0014s0340, SapurV1A.0502s0020, SapurV1A.0137s0290, SapurV1A.0023s0800, SapurV1A.0071s0300, SapurV1A.0979s0050,
SapurV1A.0294s0120, SapurV1A.0243s0210, SapurV1A.0923s0010, SapurV1A.0827s0070, SapurV1A.0164s0390, SapurV1A.2513s0010, SapurV1A.0086s0640, SapurV1A.0602s0030, SapurV1A.0074s0050, SapurV1A.0648s0160, SapurV1A.0711s0110, SapurV1A.2954s0020, SapurV1A.0018s0630, SapurV1A.3228s0050, SapurV1A.0312s0230, SapurV1A.1131s0020, SapurV1A.0833s0010, SapurV1A.0654s0070, SapurV1A.1022s0090, SapurV1A.2162s0010, SapurV1A.0063s0300, SapurV1A.1513s0010, SapurV1A.0052s0800, SapurV1A.0035s0430, SapurV1A.0023s0130,
SapurV1A.1285s0100, SapurV1A.3048s0020, SapurV1A.1859s0040, SapurV1A.0672s0090, SapurV1A.0267s0370, SapurV1A.0345s0340, SapurV1A.0350s0210, SapurV1A.0001s1210, SapurV1A.0267s0330, SapurV1A.0133s0400, SapurV1A.4234s0010, SapurV1A.0555s0150, SapurV1A.0153s0360, SapurV1A.0014s0570, SapurV1A.0464s0150, SapurV1A.1873s0030, SapurV1A.0220s0030, SapurV1A.0151s0370, SapurV1A.0037s0390, SapurV1A.0236s0140, SapurV1A.0218s0140, SapurV1A.0214s0270, SapurV1A.0016s0060, SapurV1A.1630s0070, SapurV1A.0056s0370,
SapurV1A.0354s0170, SapurV1A.0155s0130, SapurV1A.0365s0100, SapurV1A.0571s0110, SapurV1A.1114s0020, SapurV1A.0074s0130, SapurV1A.0120s0130, SapurV1A.0052s0470, SapurV1A.0039s0530, SapurV1A.1141s0070, SapurV1A.0666s0070, SapurV1A.0306s0350, SapurV1A.1694s0090, SapurV1A.0390s0050, SapurV1A.1798s0050, SapurV1A.0905s0090, SapurV1A.0041s0760, SapurV1A.0087s0040, SapurV1A.0030s0420, SapurV1A.0203s0240, SapurV1A.0041s0530, SapurV1A.1680s0020, SapurV1A.0406s0280, SapurV1A.0481s0050, SapurV1A.0582s0060,
SapurV1A.0358s0020, SapurV1A.0770s0070, SapurV1A.0180s0480, SapurV1A.0098s0280, SapurV1A.1154s0020, SapurV1A.1578s0010, SapurV1A.0158s0320, SapurV1A.0657s0080, SapurV1A.0338s0200, SapurV1A.0079s0270, SapurV1A.0032s0570, SapurV1A.4120s0010, SapurV1A.0015s1030, SapurV1A.0691s0180, SapurV1A.0116s0140, SapurV1A.0450s0170, SapurV1A.0116s0010, SapurV1A.0769s0150, SapurV1A.0023s0820, SapurV1A.0251s0230, SapurV1A.1162s0050, SapurV1A.0693s0150, SapurV1A.1036s0040, SapurV1A.0770s0140, SapurV1A.0292s0180,
SapurV1A.0173s0340, SapurV1A.0155s0220, SapurV1A.0714s0040, SapurV1A.0009s1350, SapurV1A.0063s0620, SapurV1A.1523s0010, SapurV1A.0961s0030, SapurV1A.0363s0110, SapurV1A.0035s0470, SapurV1A.0048s0200, SapurV1A.0244s0160, SapurV1A.0022s0160, SapurV1A.2861s0010, SapurV1A.0057s0570, SapurV1A.0058s0500, SapurV1A.0020s0700, SapurV1A.2424s0020, SapurV1A.2120s0010, SapurV1A.0195s0310, SapurV1A.0021s1000, SapurV1A.0620s0100, SapurV1A.0340s0180, SapurV1A.0707s0010, SapurV1A.3851s0010, SapurV1A.0278s0350,
SapurV1A.3328s0020, SapurV1A.1899s0050, SapurV1A.0311s0140, SapurV1A.2265s0010, SapurV1A.0017s0360, SapurV1A.0005s0230, SapurV1A.0344s0280, SapurV1A.0543s0250, SapurV1A.0010s0090, SapurV1A.0077s0090, SapurV1A.0176s0070, SapurV1A.0230s0140, SapurV1A.0741s0050, SapurV1A.0036s0070, SapurV1A.1162s0060, SapurV1A.0187s0080, SapurV1A.0387s0030, SapurV1A.0544s0190, SapurV1A.0229s0340, SapurV1A.0220s0040, SapurV1A.0207s0200, SapurV1A.0350s0190, SapurV1A.0720s0030, SapurV1A.0062s0400, SapurV1A.0948s0090,
SapurV1A.0139s0280, SapurV1A.0222s0130, SapurV1A.1176s0070, SapurV1A.0109s0090, SapurV1A.1335s0060, SapurV1A.0053s0210, SapurV1A.0496s0030, SapurV1A.0679s0170, SapurV1A.1088s0050, SapurV1A.0716s0060, SapurV1A.1087s0070, SapurV1A.0338s0220, SapurV1A.0181s0080, SapurV1A.2241s0040, SapurV1A.0772s0060, SapurV1A.0095s0010, SapurV1A.0920s0040, SapurV1A.0159s0310, SapurV1A.0418s0020, SapurV1A.0020s0350, SapurV1A.0123s0040, SapurV1A.0730s0080, SapurV1A.1185s0020, SapurV1A.1713s0040, SapurV1A.0023s0890,
SapurV1A.0838s0110, SapurV1A.2128s0030, SapurV1A.0128s0010, SapurV1A.0267s0010, SapurV1A.0618s0050, SapurV1A.0404s0160, SapurV1A.0423s0200, SapurV1A.0450s0110, SapurV1A.0331s0080, SapurV1A.1258s0040, SapurV1A.0706s0210, SapurV1A.0002s1090, SapurV1A.0158s0180, SapurV1A.0007s0230, SapurV1A.4074s0010, SapurV1A.4442s0010, SapurV1A.0755s0080, SapurV1A.0458s0200, SapurV1A.0373s0010, SapurV1A.0014s0370, SapurV1A.0613s0030, SapurV1A.2380s0010, SapurV1A.0574s0020, SapurV1A.0191s0360, SapurV1A.3234s0010,
SapurV1A.0219s0330, SapurV1A.1636s0010, SapurV1A.0406s0040, SapurV1A.0228s0220, SapurV1A.0729s0240, SapurV1A.0846s0210, SapurV1A.0277s0250, SapurV1A.0052s0690, SapurV1A.0224s0190, SapurV1A.0241s0040, SapurV1A.0225s0290, SapurV1A.0018s0890, SapurV1A.0202s0360, SapurV1A.0073s0330, SapurV1A.0473s0170, SapurV1A.0255s0040, SapurV1A.1804s0040, SapurV1A.1048s0050, SapurV1A.0769s0190, SapurV1A.0816s0110, SapurV1A.0651s0120, SapurV1A.0088s0760, SapurV1A.2490s0020, SapurV1A.0507s0010, SapurV1A.1154s0040,
SapurV1A.4013s0010, SapurV1A.0256s0150, SapurV1A.0014s0460, SapurV1A.0392s0290, SapurV1A.1414s0030, SapurV1A.0215s0290, SapurV1A.0994s0090, SapurV1A.0023s0920, SapurV1A.0139s0080, SapurV1A.0574s0100, SapurV1A.0229s0070, SapurV1A.3456s0010, SapurV1A.0347s0130, SapurV1A.0048s0120, SapurV1A.0317s0070, SapurV1A.0448s0020, SapurV1A.0240s0150, SapurV1A.1208s0050, SapurV1A.0202s0390, SapurV1A.0059s0610, SapurV1A.2333s0030, SapurV1A.0761s0110, SapurV1A.0099s0290, SapurV1A.0143s0310, SapurV1A.0013s0040,
SapurV1A.0144s0070, SapurV1A.0035s0720, SapurV1A.0197s0310, SapurV1A.0573s0090, SapurV1A.0185s0330, SapurV1A.0452s0060, SapurV1A.0006s0070, SapurV1A.0207s0190, SapurV1A.1022s0050, SapurV1A.0406s0020, SapurV1A.2356s0060, SapurV1A.0215s0420, SapurV1A.0923s0060, SapurV1A.0107s0270, SapurV1A.0932s0080, SapurV1A.0947s0060, SapurV1A.0326s0040, SapurV1A.0248s0400, SapurV1A.0334s0010, SapurV1A.0218s0220, SapurV1A.0902s0030, SapurV1A.0196s0070, SapurV1A.0086s0170, SapurV1A.0029s0140, SapurV1A.2490s0010,
SapurV1A.2687s0010, SapurV1A.0703s0110, SapurV1A.4849s0010, SapurV1A.0232s0190, SapurV1A.0163s0050, SapurV1A.0618s0160, SapurV1A.0056s0060, SapurV1A.2327s0020, SapurV1A.0150s0190, SapurV1A.1719s0050, SapurV1A.0607s0070, SapurV1A.1773s0010, SapurV1A.0815s0020, SapurV1A.0007s0990, SapurV1A.4906s0010, SapurV1A.2497s0010, SapurV1A.0006s0050, SapurV1A.0041s0160, SapurV1A.2415s0040, SapurV1A.1372s0030, SapurV1A.0504s0050, SapurV1A.0714s0060, SapurV1A.1061s0030, SapurV1A.0915s0070, SapurV1A.2120s0030,
SapurV1A.0170s0130, SapurV1A.0088s0750, SapurV1A.1594s0010, SapurV1A.0384s0290, SapurV1A.0108s0360, SapurV1A.2544s0020, SapurV1A.0341s0080, SapurV1A.0876s0040, SapurV1A.0045s0570, SapurV1A.1010s0040, SapurV1A.0318s0110, SapurV1A.0866s0010, SapurV1A.0608s0090, SapurV1A.2735s0030, SapurV1A.3383s0010, SapurV1A.0449s0360, SapurV1A.0554s0280, SapurV1A.2089s0020, SapurV1A.0510s0120, SapurV1A.0539s0270, SapurV1A.1406s0070, SapurV1A.1386s0010, SapurV1A.0090s0270, SapurV1A.0354s0210, SapurV1A.0006s0390,
SapurV1A.0042s0400, SapurV1A.0236s0250, SapurV1A.0011s0860, SapurV1A.0056s0670, SapurV1A.3036s0020, SapurV1A.4443s0010, SapurV1A.0120s0100, SapurV1A.0066s0340, SapurV1A.0014s0590, SapurV1A.0611s0060, SapurV1A.0107s0020, SapurV1A.0033s0310, SapurV1A.0172s0140, SapurV1A.0516s0100, SapurV1A.0338s0060, SapurV1A.0211s0020, SapurV1A.0432s0250, SapurV1A.0268s0110, SapurV1A.0293s0170, SapurV1A.0706s0230, SapurV1A.0201s0140, SapurV1A.0068s0090, SapurV1A.0190s0230, SapurV1A.0888s0030, SapurV1A.0001s0700,
SapurV1A.2771s0040, SapurV1A.0976s0110, SapurV1A.1671s0090, SapurV1A.1186s0100, SapurV1A.0973s0120, SapurV1A.0076s0260, SapurV1A.0030s0210, SapurV1A.1412s0110, SapurV1A.0052s0110, SapurV1A.0103s0210, SapurV1A.0008s0370, SapurV1A.0619s0080, SapurV1A.0387s0190, SapurV1A.1173s0060, SapurV1A.0114s0530, SapurV1A.0323s0170, SapurV1A.0017s1120, SapurV1A.0013s0160, SapurV1A.0018s0600, SapurV1A.0135s0380, SapurV1A.0730s0100, SapurV1A.1646s0040, SapurV1A.2746s0020, SapurV1A.0014s0200, SapurV1A.0933s0160,
SapurV1A.0348s0240, SapurV1A.0033s0610, SapurV1A.0367s0030, SapurV1A.0025s0490, SapurV1A.0588s0090, SapurV1A.0178s0050, SapurV1A.0585s0050, SapurV1A.0212s0040, SapurV1A.0186s0310, SapurV1A.0268s0080, SapurV1A.0239s0300, SapurV1A.0684s0010, SapurV1A.1458s0070, SapurV1A.1125s0080, SapurV1A.4912s0010, SapurV1A.0006s1250, SapurV1A.1414s0080, SapurV1A.0726s0110, SapurV1A.0458s0240, SapurV1A.0005s0900, SapurV1A.0382s0010, SapurV1A.0545s0130, SapurV1A.0431s0020, SapurV1A.0564s0050, SapurV1A.1204s0050,
SapurV1A.0161s0030, SapurV1A.0028s0220, SapurV1A.0974s0120, SapurV1A.3463s0030, SapurV1A.2663s0010, SapurV1A.0079s0500, SapurV1A.2021s0010, SapurV1A.0056s0040, SapurV1A.3971s0010, SapurV1A.0348s0300, SapurV1A.2240s0020, SapurV1A.0296s0030, SapurV1A.0302s0080, SapurV1A.2005s0060, SapurV1A.0442s0200, SapurV1A.0250s0060, SapurV1A.0298s0040, SapurV1A.0001s0690, SapurV1A.2355s0010, SapurV1A.3052s0020, SapurV1A.0007s0560, SapurV1A.0072s0390, SapurV1A.3197s0020, SapurV1A.1081s0110, SapurV1A.0016s1000,
SapurV1A.1793s0010, SapurV1A.2583s0010, SapurV1A.0032s0550, SapurV1A.1039s0030, SapurV1A.0782s0050, SapurV1A.0316s0160, SapurV1A.0749s0050, SapurV1A.0001s2390, SapurV1A.0034s0640, SapurV1A.0009s0050, SapurV1A.0047s0070, SapurV1A.0425s0240, SapurV1A.0025s0580, SapurV1A.0317s0010, SapurV1A.0437s0010, SapurV1A.0209s0300, SapurV1A.0106s0270, SapurV1A.0593s0090, SapurV1A.0070s0700, SapurV1A.0459s0250, SapurV1A.0004s1290, SapurV1A.0001s1720, SapurV1A.0001s0180, SapurV1A.0011s0250, SapurV1A.0501s0140,
SapurV1A.3951s0010, SapurV1A.4238s0030, SapurV1A.0042s0270, SapurV1A.2605s0010, SapurV1A.0638s0010, SapurV1A.0945s0090, SapurV1A.0106s0160, SapurV1A.0258s0220, SapurV1A.0280s0240, SapurV1A.1448s0020, SapurV1A.0364s0020, SapurV1A.1668s0070, SapurV1A.0224s0180, SapurV1A.0459s0020, SapurV1A.0380s0010, SapurV1A.0853s0060, SapurV1A.0356s0150, SapurV1A.1249s0020, SapurV1A.0189s0280, SapurV1A.0400s0100, SapurV1A.0136s0400, SapurV1A.5439s0010, SapurV1A.0130s0100, SapurV1A.0361s0030, SapurV1A.1227s0010,
SapurV1A.1840s0020, SapurV1A.0017s0990, SapurV1A.1026s0120, SapurV1A.5238s0020, SapurV1A.0060s0550, SapurV1A.1106s0040, SapurV1A.0209s0160, SapurV1A.3392s0010, SapurV1A.0056s0660, SapurV1A.0212s0160, SapurV1A.0199s0010, SapurV1A.0670s0220, SapurV1A.0072s0070, SapurV1A.0197s0070, SapurV1A.0013s0970, SapurV1A.0004s0390, SapurV1A.0307s0100, SapurV1A.0711s0020, SapurV1A.0072s0440, SapurV1A.0061s0230, SapurV1A.0294s0010, SapurV1A.0032s0220, SapurV1A.0988s0050, SapurV1A.1142s0070, SapurV1A.0162s0100,
SapurV1A.0590s0060, SapurV1A.0070s0280, SapurV1A.0053s0680, SapurV1A.0306s0360, SapurV1A.5414s0010, SapurV1A.0943s0040, SapurV1A.3419s0020, SapurV1A.0153s0350, SapurV1A.0004s0250, SapurV1A.0289s0100, SapurV1A.0040s0180, SapurV1A.0317s0170, SapurV1A.0762s0070, SapurV1A.0002s0910, SapurV1A.3339s0010, SapurV1A.0041s0260, SapurV1A.0262s0360, SapurV1A.1814s0020, SapurV1A.0043s0170, SapurV1A.0317s0150, SapurV1A.0687s0080, SapurV1A.2366s0010, SapurV1A.0099s0270, SapurV1A.1462s0010, SapurV1A.0820s0080,
SapurV1A.0041s0800, SapurV1A.1186s0010, SapurV1A.0154s0260, SapurV1A.5012s0020, SapurV1A.1109s0050, SapurV1A.0761s0050, SapurV1A.0065s0020, SapurV1A.1755s0010, SapurV1A.0485s0050, SapurV1A.0913s0100, SapurV1A.0045s0640, SapurV1A.3524s0020, SapurV1A.0504s0110, SapurV1A.0035s0440, SapurV1A.0682s0120, SapurV1A.0038s0440, SapurV1A.0559s0050, SapurV1A.0145s0490, SapurV1A.0109s0100, SapurV1A.0072s0450, SapurV1A.0006s0350, SapurV1A.0881s0110, SapurV1A.0167s0440, SapurV1A.0336s0090, SapurV1A.0230s0330,
SapurV1A.0093s0570, SapurV1A.1738s0040, SapurV1A.0056s0580, SapurV1A.0194s0080, SapurV1A.0011s0480, SapurV1A.0442s0020, SapurV1A.0088s0540, SapurV1A.3912s0010, SapurV1A.0561s0300, SapurV1A.0001s0540, SapurV1A.1218s0110, SapurV1A.0862s0150, SapurV1A.0326s0450, SapurV1A.0114s0480, SapurV1A.1129s0030, SapurV1A.0071s0110, SapurV1A.1078s0080, SapurV1A.0534s0210, SapurV1A.0126s0190, SapurV1A.0801s0180, SapurV1A.0115s0250, SapurV1A.1436s0040, SapurV1A.0094s0590, SapurV1A.0243s0190, SapurV1A.0006s0750,
SapurV1A.0089s0610, SapurV1A.0775s0190, SapurV1A.0241s0050, SapurV1A.0539s0010, SapurV1A.0213s0260, SapurV1A.0178s0130, SapurV1A.0093s0180, SapurV1A.0044s0700, SapurV1A.0921s0100, SapurV1A.0001s1000, SapurV1A.0082s0290, SapurV1A.0273s0240, SapurV1A.0012s0650, SapurV1A.0720s0150, SapurV1A.0959s0030, SapurV1A.0150s0230, SapurV1A.1504s0020, SapurV1A.0928s0050, SapurV1A.0167s0430, SapurV1A.0072s0650, SapurV1A.3478s0020, SapurV1A.0464s0050, SapurV1A.0400s0140, SapurV1A.0008s0970, SapurV1A.1621s0020,
SapurV1A.1318s0010, SapurV1A.0085s0600, SapurV1A.0042s0240, SapurV1A.0411s0120, SapurV1A.0073s0050, SapurV1A.0019s0520, SapurV1A.3760s0010, SapurV1A.0904s0010, SapurV1A.0595s0140, SapurV1A.0013s1130, SapurV1A.0576s0060, SapurV1A.0200s0340, SapurV1A.0203s0250, SapurV1A.0038s0870, SapurV1A.1029s0090, SapurV1A.0191s0210, SapurV1A.0408s0040, SapurV1A.1249s0100, SapurV1A.0337s0130, SapurV1A.0031s0010, SapurV1A.1853s0030, SapurV1A.0064s0110, SapurV1A.0192s0160, SapurV1A.0037s0330, SapurV1A.0482s0020,
SapurV1A.0276s0250, SapurV1A.0601s0120, SapurV1A.3555s0010, SapurV1A.4026s0010, SapurV1A.0710s0060, SapurV1A.0119s0010, SapurV1A.0508s0020, SapurV1A.0076s0520, SapurV1A.0289s0120, SapurV1A.0348s0170, SapurV1A.0163s0500, SapurV1A.0357s0060, SapurV1A.0045s0680, SapurV1A.0465s0230, SapurV1A.0677s0060, SapurV1A.1504s0010, SapurV1A.1729s0070, SapurV1A.0362s0300, SapurV1A.0572s0010, SapurV1A.0050s0180, SapurV1A.0089s0580, SapurV1A.0015s0350, SapurV1A.0382s0190, SapurV1A.0108s0230, SapurV1A.0045s0530,
SapurV1A.0007s1000, SapurV1A.0006s0200, SapurV1A.0757s0050, SapurV1A.1036s0080, SapurV1A.1381s0020, SapurV1A.0528s0020, SapurV1A.1412s0100, SapurV1A.0261s0320, SapurV1A.1436s0080, SapurV1A.0460s0230, SapurV1A.0440s0060, SapurV1A.0012s0840, SapurV1A.1160s0080, SapurV1A.0152s0520, SapurV1A.0351s0080, SapurV1A.2444s0020, SapurV1A.0209s0180, SapurV1A.0009s1280, SapurV1A.0102s0470, SapurV1A.0092s0140, SapurV1A.0176s0060, SapurV1A.0032s0320, SapurV1A.1647s0020, SapurV1A.0006s0360, SapurV1A.0274s0050,
SapurV1A.1790s0050, SapurV1A.0209s0320, SapurV1A.0013s1170, SapurV1A.0460s0090, SapurV1A.0989s0060, SapurV1A.2272s0020, SapurV1A.3753s0010, SapurV1A.0037s0080, SapurV1A.0139s0400, SapurV1A.0013s1110, SapurV1A.2994s0020, SapurV1A.0001s1780, SapurV1A.1069s0120, SapurV1A.0521s0050, SapurV1A.0215s0110, SapurV1A.0281s0240, SapurV1A.0095s0420, SapurV1A.0235s0060, SapurV1A.1189s0030, SapurV1A.0025s0210, SapurV1A.0319s0130, SapurV1A.3271s0010, SapurV1A.0078s0490, SapurV1A.0054s0390, SapurV1A.0263s0360,
SapurV1A.0285s0070, SapurV1A.0308s0260, SapurV1A.3347s0010, SapurV1A.1209s0010, SapurV1A.5439s0020, SapurV1A.0134s0280, SapurV1A.0229s0010, SapurV1A.0004s0260, SapurV1A.2750s0010, SapurV1A.0023s0850, SapurV1A.0828s0010, SapurV1A.0940s0060, SapurV1A.0280s0330, SapurV1A.0918s0130, SapurV1A.0117s0270, SapurV1A.0218s0480, SapurV1A.0042s0330, SapurV1A.0477s0230, SapurV1A.1472s0120, SapurV1A.0153s0600, SapurV1A.0337s0050, SapurV1A.0203s0300, SapurV1A.0016s1160, SapurV1A.0007s0960, SapurV1A.0445s0160,
SapurV1A.0010s0140, SapurV1A.0076s0200, SapurV1A.1671s0080, SapurV1A.6501s0010, SapurV1A.0033s0480, SapurV1A.2311s0030, SapurV1A.0371s0250, SapurV1A.0111s0310, SapurV1A.0202s0160, SapurV1A.0543s0180, SapurV1A.0534s0290, SapurV1A.1009s0060, SapurV1A.0317s0140, SapurV1A.0120s0270, SapurV1A.0533s0130, SapurV1A.0719s0040, SapurV1A.2754s0040, SapurV1A.1302s0010, SapurV1A.0566s0200, SapurV1A.0854s0090, SapurV1A.0852s0040, SapurV1A.1238s0080, SapurV1A.1827s0010, SapurV1A.0589s0170, SapurV1A.4852s0010,
SapurV1A.0012s0450, SapurV1A.1269s0010, SapurV1A.0860s0180, SapurV1A.0661s0060, SapurV1A.0470s0130, SapurV1A.0122s0160, SapurV1A.0225s0250, SapurV1A.0557s0030, SapurV1A.0120s0320, SapurV1A.0963s0050, SapurV1A.0033s0730, SapurV1A.0643s0220, SapurV1A.0635s0160, SapurV1A.0015s0140, SapurV1A.0242s0270, SapurV1A.1360s0030, SapurV1A.0448s0100, SapurV1A.0125s0110, SapurV1A.0197s0190, SapurV1A.1394s0040, SapurV1A.1301s0030, SapurV1A.1934s0040, SapurV1A.0737s0050, SapurV1A.0846s0100, SapurV1A.0775s0120,
SapurV1A.0634s0140, SapurV1A.0180s0150, SapurV1A.0550s0180, SapurV1A.0276s0280, SapurV1A.2256s0010, SapurV1A.0052s0180, SapurV1A.1738s0030, SapurV1A.0269s0260, SapurV1A.3508s0020, SapurV1A.0691s0110, SapurV1A.0205s0430, SapurV1A.0871s0110, SapurV1A.0194s0300, SapurV1A.0171s0250, SapurV1A.0699s0200, SapurV1A.0554s0150, SapurV1A.1161s0020, SapurV1A.1083s0050, SapurV1A.0584s0020, SapurV1A.0033s0220, SapurV1A.0192s0150, SapurV1A.0105s0390, SapurV1A.0633s0140, SapurV1A.0001s2780, SapurV1A.2664s0030,
SapurV1A.0121s0120, SapurV1A.0133s0430, SapurV1A.0569s0030, SapurV1A.0013s0720, SapurV1A.0041s0420, SapurV1A.0397s0020, SapurV1A.0281s0150, SapurV1A.1017s0010, SapurV1A.0502s0240, SapurV1A.0404s0180, SapurV1A.1409s0090, SapurV1A.0726s0080, SapurV1A.1755s0020, SapurV1A.0209s0250, SapurV1A.0134s0290, SapurV1A.0076s0230, SapurV1A.0123s0320, SapurV1A.0168s0270, SapurV1A.0489s0190, SapurV1A.0058s0380, SapurV1A.0593s0130, SapurV1A.0272s0170, SapurV1A.3186s0010, SapurV1A.1919s0010, SapurV1A.0176s0140,
SapurV1A.0016s0880, SapurV1A.0010s0060, SapurV1A.0016s0290, SapurV1A.1326s0060, SapurV1A.1048s0040, SapurV1A.1739s0030, SapurV1A.0295s0030, SapurV1A.0214s0420, SapurV1A.0007s1190, SapurV1A.0400s0160, SapurV1A.0601s0140, SapurV1A.0364s0320, SapurV1A.0103s0290, SapurV1A.0576s0030, SapurV1A.0235s0190, SapurV1A.1638s0070, SapurV1A.0130s0420, SapurV1A.0100s0260, SapurV1A.0790s0160, SapurV1A.0004s0180, SapurV1A.1418s0060, SapurV1A.1554s0040, SapurV1A.0340s0100, SapurV1A.1426s0030, SapurV1A.1243s0040,
SapurV1A.4598s0010, SapurV1A.0259s0270, SapurV1A.0720s0010, SapurV1A.4114s0010, SapurV1A.1496s0060, SapurV1A.5256s0010, SapurV1A.0129s0260, SapurV1A.3102s0010, SapurV1A.0626s0230, SapurV1A.0662s0190, SapurV1A.0495s0050, SapurV1A.0032s0140, SapurV1A.1245s0060, SapurV1A.0024s0560, SapurV1A.1338s0020, SapurV1A.0021s0060, SapurV1A.0081s0290, SapurV1A.0054s0590, SapurV1A.0560s0080, SapurV1A.0002s0030, SapurV1A.1304s0060, SapurV1A.0673s0210, SapurV1A.0051s0400, SapurV1A.0280s0350, SapurV1A.0384s0060,
SapurV1A.0453s0230, SapurV1A.0018s0770, SapurV1A.0751s0050, SapurV1A.5492s0010, SapurV1A.0039s0270, SapurV1A.0962s0020, SapurV1A.0850s0010, SapurV1A.0790s0180, SapurV1A.2450s0010, SapurV1A.0134s0330, SapurV1A.0010s0450, SapurV1A.0058s0690, SapurV1A.0051s0200, SapurV1A.0236s0150, SapurV1A.0010s0230, SapurV1A.1634s0010, SapurV1A.0103s0100, SapurV1A.1150s0150, SapurV1A.0960s0090, SapurV1A.0862s0250, SapurV1A.1578s0040, SapurV1A.0411s0230, SapurV1A.0035s0400, SapurV1A.4677s0010, SapurV1A.0930s0070,
SapurV1A.0082s0280, SapurV1A.0119s0080, SapurV1A.1194s0070, SapurV1A.0032s0030, SapurV1A.0560s0070, SapurV1A.0079s0190, SapurV1A.0004s1060, SapurV1A.0279s0350, SapurV1A.0056s0640, SapurV1A.0349s0140, SapurV1A.2385s0030, SapurV1A.1058s0080, SapurV1A.0752s0030, SapurV1A.1275s0040, SapurV1A.2762s0030, SapurV1A.0114s0350, SapurV1A.0673s0030, SapurV1A.0750s0170, SapurV1A.0296s0230, SapurV1A.0478s0120, SapurV1A.0207s0130, SapurV1A.0347s0040, SapurV1A.0180s0130, SapurV1A.0753s0040, SapurV1A.3756s0010,
SapurV1A.0518s0100, SapurV1A.0137s0160, SapurV1A.0216s0210, SapurV1A.5914s0010, SapurV1A.0213s0040, SapurV1A.0004s0840, SapurV1A.0209s0110, SapurV1A.0940s0030, SapurV1A.0127s0220, SapurV1A.0372s0240, SapurV1A.0470s0140, SapurV1A.0254s0140, SapurV1A.1336s0060, SapurV1A.1397s0010, SapurV1A.0002s0720, SapurV1A.0012s0180, SapurV1A.1242s0040, SapurV1A.0958s0080, SapurV1A.0290s0170, SapurV1A.0006s0370, SapurV1A.1567s0010, SapurV1A.0186s0560, SapurV1A.1567s0020, SapurV1A.0514s0290, SapurV1A.0382s0320,
SapurV1A.0531s0020, SapurV1A.1318s0060, SapurV1A.0395s0080, SapurV1A.0052s0570, SapurV1A.0504s0160, SapurV1A.0164s0520, SapurV1A.0376s0020, SapurV1A.0724s0160, SapurV1A.0477s0150, SapurV1A.0699s0150, SapurV1A.0356s0120, SapurV1A.0525s0110, SapurV1A.0298s0330, SapurV1A.0688s0010, SapurV1A.0013s1030, SapurV1A.0323s0010, SapurV1A.0669s0070, SapurV1A.0180s0210, SapurV1A.1345s0060, SapurV1A.0196s0050, SapurV1A.0140s0100, SapurV1A.0326s0060, SapurV1A.0948s0030, SapurV1A.0068s0260, SapurV1A.0281s0350,
SapurV1A.0985s0170, SapurV1A.0047s0220, SapurV1A.1971s0020, SapurV1A.0056s0160, SapurV1A.0058s0070, SapurV1A.0895s0070, SapurV1A.0093s0080, SapurV1A.0577s0260, SapurV1A.0143s0270, SapurV1A.0408s0030, SapurV1A.0025s0420, SapurV1A.0426s0030, SapurV1A.0052s0820, SapurV1A.0722s0160, SapurV1A.0456s0320, SapurV1A.6698s0010, SapurV1A.0098s0060, SapurV1A.1519s0050, SapurV1A.0073s0110, SapurV1A.0007s1100, SapurV1A.0377s0090, SapurV1A.1243s0020, SapurV1A.0010s0540, SapurV1A.1554s0030, SapurV1A.0163s0170,
SapurV1A.0077s0190, SapurV1A.0133s0030, SapurV1A.3111s0020, SapurV1A.0584s0050, SapurV1A.1206s0030, SapurV1A.0752s0120, SapurV1A.0974s0110, SapurV1A.3015s0030, SapurV1A.0688s0120, SapurV1A.2129s0020, SapurV1A.1758s0040, SapurV1A.1263s0010, SapurV1A.0614s0190, SapurV1A.0568s0030, SapurV1A.0376s0090, SapurV1A.0708s0020, SapurV1A.0022s0220, SapurV1A.1320s0010, SapurV1A.1472s0100, SapurV1A.0040s0140, SapurV1A.0429s0180, SapurV1A.2051s0010, SapurV1A.1657s0080, SapurV1A.0086s0370, SapurV1A.0057s0250,
SapurV1A.0256s0030, SapurV1A.0531s0120, SapurV1A.2968s0020, SapurV1A.0648s0060, SapurV1A.0533s0150, SapurV1A.1761s0010, SapurV1A.0133s0040, SapurV1A.0976s0190, SapurV1A.1030s0130, SapurV1A.0056s0710, SapurV1A.0372s0290, SapurV1A.2032s0020, SapurV1A.0681s0130, SapurV1A.0125s0420, SapurV1A.0523s0070, SapurV1A.0158s0400, SapurV1A.4146s0010, SapurV1A.0367s0240, SapurV1A.0273s0060, SapurV1A.1088s0040, SapurV1A.0119s0340, SapurV1A.1360s0020, SapurV1A.0052s0670, SapurV1A.0108s0270, SapurV1A.0341s0010,
SapurV1A.0833s0080, SapurV1A.0042s0320, SapurV1A.0581s0070, SapurV1A.0739s0200, SapurV1A.0126s0110, SapurV1A.0359s0020, SapurV1A.0726s0130, SapurV1A.1164s0090, SapurV1A.0184s0400, SapurV1A.0014s0230, SapurV1A.0273s0110, SapurV1A.0010s0360, SapurV1A.0056s0610, SapurV1A.0141s0230, SapurV1A.0691s0170, SapurV1A.0177s0130, SapurV1A.1499s0050, SapurV1A.0014s1180, SapurV1A.3012s0030, SapurV1A.0225s0260, SapurV1A.0044s0040, SapurV1A.2738s0020, SapurV1A.1877s0040, SapurV1A.0458s0190, SapurV1A.0006s0810,
SapurV1A.1087s0090, SapurV1A.0282s0070, SapurV1A.0806s0140, SapurV1A.0379s0090, SapurV1A.0360s0070, SapurV1A.0315s0080, SapurV1A.0001s2810, SapurV1A.0151s0110, SapurV1A.0521s0060, SapurV1A.0231s0040, SapurV1A.0757s0080, SapurV1A.0207s0010, SapurV1A.0604s0270, SapurV1A.3994s0020, SapurV1A.0391s0050, SapurV1A.7864s0010, SapurV1A.0845s0010, SapurV1A.0615s0260, SapurV1A.0736s0080, SapurV1A.0100s0210, SapurV1A.0242s0300, SapurV1A.1211s0050, SapurV1A.0120s0110, SapurV1A.0351s0190, SapurV1A.0775s0050,
SapurV1A.0046s0020, SapurV1A.1329s0040, SapurV1A.0542s0120, SapurV1A.0050s0510, SapurV1A.0823s0170, SapurV1A.1897s0010, SapurV1A.0032s0120, SapurV1A.1701s0010, SapurV1A.0354s0270, SapurV1A.0586s0160, SapurV1A.2144s0020, SapurV1A.0101s0240, SapurV1A.1326s0040, SapurV1A.0251s0190, SapurV1A.0136s0140, SapurV1A.3526s0010, SapurV1A.1216s0080, SapurV1A.0559s0060, SapurV1A.0666s0130, SapurV1A.0013s0740, SapurV1A.0723s0090, SapurV1A.4713s0010, SapurV1A.0532s0060, SapurV1A.0001s0330, SapurV1A.0040s0570,
SapurV1A.2516s0040, SapurV1A.4366s0020, SapurV1A.0278s0020, SapurV1A.0775s0010, SapurV1A.0059s0720, SapurV1A.0650s0140, SapurV1A.1809s0050, SapurV1A.1064s0080, SapurV1A.0411s0240, SapurV1A.1363s0020, SapurV1A.0846s0180, SapurV1A.3368s0010, SapurV1A.0378s0120, SapurV1A.0019s0920, SapurV1A.2008s0030, SapurV1A.0177s0290, SapurV1A.0568s0050, SapurV1A.0933s0210, SapurV1A.2634s0010, SapurV1A.0770s0020, SapurV1A.0675s0010, SapurV1A.0098s0050, SapurV1A.2084s0010, SapurV1A.0180s0260, SapurV1A.0039s0200,
SapurV1A.0661s0130, SapurV1A.0478s0080, SapurV1A.0376s0230, SapurV1A.0034s0150, SapurV1A.0503s0030, SapurV1A.0537s0010, SapurV1A.0151s0380, SapurV1A.0003s0980, SapurV1A.0147s0070, SapurV1A.0569s0170, SapurV1A.0718s0050, SapurV1A.0088s0140, SapurV1A.0158s0160, SapurV1A.0134s0100, SapurV1A.0213s0050, SapurV1A.0529s0200, SapurV1A.0052s0060, SapurV1A.1475s0030, SapurV1A.0544s0020, SapurV1A.0359s0200, SapurV1A.0265s0140, SapurV1A.0933s0110, SapurV1A.0016s0150, SapurV1A.1030s0120, SapurV1A.1205s0030,
SapurV1A.5938s0010, SapurV1A.0162s0080, SapurV1A.0197s0170, SapurV1A.0231s0230, SapurV1A.0918s0050, SapurV1A.0090s0560, SapurV1A.2484s0010, SapurV1A.2398s0010, SapurV1A.1388s0100, SapurV1A.1081s0020, SapurV1A.0937s0110, SapurV1A.0767s0010, SapurV1A.0555s0090, SapurV1A.2389s0050, SapurV1A.0023s0630, SapurV1A.1496s0120, SapurV1A.1158s0010, SapurV1A.0669s0040, SapurV1A.0038s0560, SapurV1A.0573s0070, SapurV1A.1002s0090, SapurV1A.1733s0010, SapurV1A.0019s0390, SapurV1A.0056s0590, SapurV1A.0055s0180,
SapurV1A.0622s0070, SapurV1A.1357s0120, SapurV1A.0103s0030, SapurV1A.1019s0070, SapurV1A.1165s0110, SapurV1A.1356s0020, SapurV1A.0112s0240, SapurV1A.0041s0850, SapurV1A.0177s0250, SapurV1A.0035s0010, SapurV1A.0178s0160, SapurV1A.0574s0040, SapurV1A.0124s0370, SapurV1A.0317s0230, SapurV1A.0026s0340, SapurV1A.0783s0070, SapurV1A.0245s0040, SapurV1A.0068s0140, SapurV1A.0006s1410, SapurV1A.0086s0350, SapurV1A.0542s0180, SapurV1A.0036s0430, SapurV1A.0340s0120, SapurV1A.0071s0500, SapurV1A.0684s0130,
SapurV1A.0124s0040, SapurV1A.1580s0010
